# Biotin metabolism - Salisediminibacterium beveridgei
KEGG pathway bbev00780
Organism: Salisediminibacterium beveridgei (Prokaryotes > Bacteria > Bacilli > Salisediminibacterium)
Genes are placed on KEGG's reference pathway by orthology. The organism may not use every step.
Class: Metabolism > Metabolism of cofactors and vitamins

Pimeloyl-ACP biosynthesis, BioC-BioH pathway, malonyl-ACP => pimeloyl-ACP (module M00572, partly present)
(1) Malonyl-[acyl-carrier protein] => Malonyl-[acp] methyl ester. Reaction R09543. No gene is listed for this step.
(2) Malonyl-[acp] methyl ester => 3-Ketoglutaryl-[acp] methyl ester. Malonyl-[acp] methyl ester + Malonyl-[acyl-carrier protein] <=> 3-Ketoglutaryl-[acp] methyl ester + CO2 + Acyl-carrier protein (R10115, EC 2.3.1.179). Catalysed by 3-oxoacyl-[acyl-carrier-protein] synthase II: fabF (BBEV_2026).
(3) 3-Ketoglutaryl-[acp] methyl ester => 3-Hydroxyglutaryl-[acp] methyl ester. 3-Ketoglutaryl-[acp] methyl ester + NADPH + H+ <=> 3-Hydroxyglutaryl-[acp] methyl ester + NADP+ (R10116, EC 1.1.1.100). Catalysed by 3-oxoacyl-[acyl-carrier protein] reductase: ytkK (BBEV_0873), BBEV_1766, fabG-2 (BBEV_1860), fabG-3 (BBEV_2157), fabG-8 (BBEV_2962), fabG-5 (BBEV_2305), fabG-6 (BBEV_2387), BBEV_2396, fabG-1 (BBEV_0427).
(4) 3-Hydroxyglutaryl-[acp] methyl ester => Enoylglutaryl-[acp] methyl ester. 3-Hydroxyglutaryl-[acp] methyl ester <=> Enoylglutaryl-[acp] methyl ester + H2O (R10117, EC 4.2.1.59). Catalysed by 3-hydroxyacyl-[acyl-carrier-protein] dehydratase: fabZ (BBEV_0216).
(5) Enoylglutaryl-[acp] methyl ester => Glutaryl-[acp] methyl ester. Enoylglutaryl-[acp] methyl ester + NADPH + H+ <=> Glutaryl-[acp] methyl ester + NADP+ (R10118, EC 1.3.1.10). Catalysed by enoyl-[acyl-carrier protein] reductase I: fabI (BBEV_2008).
(6) Glutaryl-[acp] methyl ester => 3-Ketopimeloyl-[acp] methyl ester. Glutaryl-[acp] methyl ester + Malonyl-[acyl-carrier protein] <=> 3-Ketopimeloyl-[acp] methyl ester + CO2 + Acyl-carrier protein (R10119, EC 2.3.1.179). Catalysed by 3-oxoacyl-[acyl-carrier-protein] synthase II: fabF.
(7) 3-Ketopimeloyl-[acp] methyl ester => 3-Hydroxypimeloyl-[acp] methyl ester. 3-Ketopimeloyl-[acp] methyl ester + NADPH + H+ <=> 3-Hydroxypimeloyl-[acp] methyl ester + NADP+ (R10120, EC 1.1.1.100). Catalysed by 3-oxoacyl-[acyl-carrier protein] reductase: ytkK, BBEV_1766, fabG-2, fabG-3, fabG-8, fabG-5, fabG-6, BBEV_2396, fabG-1.
(8) 3-Hydroxypimeloyl-[acp] methyl ester => Enoylpimeloyl-[acp] methyl ester. 3-Hydroxypimeloyl-[acp] methyl ester <=> Enoylpimeloyl-[acp] methyl ester + H2O (R10121, EC 4.2.1.59). Catalysed by 3-hydroxyacyl-[acyl-carrier-protein] dehydratase: fabZ.
(9) Enoylpimeloyl-[acp] methyl ester => Pimeloyl-[acyl-carrier protein] methyl ester. Enoylpimeloyl-[acp] methyl ester + NADPH + H+ <=> Pimeloyl-[acyl-carrier protein] methyl ester + NADP+ (R10122, EC 1.3.1.10). Catalysed by enoyl-[acyl-carrier protein] reductase I: fabI.
(10) Pimeloyl-[acyl-carrier protein] methyl ester => Pimeloyl-[acyl-carrier protein]. Reaction R09725. No gene is listed for this step.

Further reactions
* Biotin => Biotinyl-5'-AMP. ATP + Biotin <=> Diphosphate + Biotinyl-5'-AMP (R01074, EC 6.3.4.15). Catalysed by BirA family transcriptional regulator, biotin operon repressor / biotin---[acetyl-CoA-carboxylase] ligase: birA (BBEV_1470).
* Biotinyl-5'-AMP => Holo-[carboxylase]. Biotinyl-5'-AMP + Apo-[carboxylase] <=> AMP + Holo-[carboxylase] (R05145, EC 6.3.4.15). Catalysed by BirA family transcriptional regulator, biotin operon repressor / biotin---[acetyl-CoA-carboxylase] ligase: birA.
